Organism: Sorghum bicolor
Source: MapMan bin assignment (PLAZA 5.0)

Genes assigned to this bin (2):
- LOC8080494 (mitochondrial import inner membrane translocase subunit TIM50)
- LOC8079233 (mitochondrial import inner membrane translocase subunit TIM50)

MapMan bin: Protein translocation > mitochondrion > inner mitochondrion membrane TIM translocation system > phosphatase component Tim50
Identifier: 23.2.3.7
Parent bin: Protein translocation > mitochondrion > inner mitochondrion membrane TIM translocation system
